GMP biosynthesis in Citrobacter arsenatis

Class: Purine metabolism. Proteins placed by automatic annotation (unreviewed entries).

Sub-pathway: GMP from XMP (L-Gln route)
Step 1 of 1: GMP synthase (glutamine-hydrolyzing) (EC 6.3.5.2). Genes: guaA (E1B03_19475, A0A4P6WRM3)
  XMP + L-glutamine + ATP + H2O = GMP + L-glutamate + AMP + diphosphate + 2 H(+) [RHEA:11680]
